Organism: Manihot esculenta
Source: CassavaCyc enzyme list, placed on PMN pathways by enzyme name (computationally predicted pathway/genome database)

Reactions in order:
1. an acyl-CoA + sn-glycerol 3-phosphate => a 2-lysophosphatidate + coenzyme A (EC 2.3.1.15)
   enzyme: acyl-CoA:sn-glycerol-3-phosphate 1-O-acyltransferase, encoded by Manes.05G012900, Manes.02G157300, Manes.08G089900, Manes.11G106900, Manes.17G018849, Manes.03G205301, Manes.01G127800, Manes.04G065100, Manes.01G193000, Manes.01G230400, Manes.02G084800, Manes.09G103500, Manes.07G118400
2. an acyl-CoA + a 2-lysophosphatidate => a phosphatidate + coenzyme A (EC 2.3.1.51)
   enzyme: acyl-CoA:1-acyl-sn-glycerol-3-phosphate 2-O-acyltransferase, encoded by Manes.15G148200, Manes.05G163700, Manes.09G029000, Manes.18G017100, Manes.18G030100, Manes.06G165350, Manes.07G073600, Manes.14G143900, Manes.15G072400, Manes.08G048300
3. H2O + a phosphatidate => phosphate + a 1,2-diacyl-sn-glycerol (EC 3.1.3.4)
   enzyme: phosphatidate phosphatase, encoded by Manes.05G172400, Manes.05G172500, Manes.01G015500, Manes.06G064400, Manes.01G077500, Manes.09G040000, Manes.01G138300, Manes.18G035700, Manes.02G071800, Manes.14G107600, Manes.14G107700, Manes.02G096600, Manes.08G004100, Manes.08G004101, Manes.08G004113, Manes.08G004123, Manes.08G004124, Manes.08G004129, Manes.08G040500
   follows step 4
4. CTP + a 1,2-diacyl-sn-glycerol => CDP + a phosphatidate + H+ (EC 2.7.1.174)
   no enzyme is linked to this step in the database
5. 2 1,2-diacyl-sn-glycerol <=> a triacyl-sn-glycerol + a 2-acylglycerol (EC 2.3.1)
   no enzyme is linked to this step in the database
   follows step 3
6. a phosphatidylcholine + a 1,2-diacyl-sn-glycerol => a triacyl-sn-glycerol + a 2-lysophosphatidylcholine (EC 2.3.1.158)
   enzyme: Phospholipid:diacylglycerol acyltransferase, encoded by Manes.11G022100, Manes.03G037800, Manes.11G155400, Manes.12G035200, Manes.13G037500, Manes.04G010700, Manes.04G142900
   follows step 3
7. a 1,2-diacyl-sn-glycerol + an acyl-CoA => a triacyl-sn-glycerol + coenzyme A (EC 2.3.1.20)
   enzyme: acyl-CoA:diacylglycerol acyltransferase, encoded by Manes.02G142600, Manes.05G022900, Manes.11G022100, Manes.03G036000, Manes.16G100000, Manes.03G212700, Manes.13G145132, Manes.01G158100, Manes.01G158200, Manes.04G090600, Manes.01G234700, Manes.07G075100, Manes.07G076601, Manes.07G076901, Manes.07G077200, Manes.09G158200, Manes.09G158301, Manes.18G115800, Manes.18G115900, Manes.18G116000
   follows step 3

Genes (68): Manes.05G012900, Manes.02G157300, Manes.08G089900, Manes.11G106900, Manes.17G018849, Manes.03G205301, Manes.01G127800, Manes.04G065100, Manes.01G193000, Manes.01G230400, Manes.02G084800, Manes.09G103500, Manes.07G118400, Manes.15G148200, Manes.05G163700, Manes.09G029000, Manes.18G017100, Manes.18G030100, Manes.06G165350, Manes.07G073600, Manes.14G143900, Manes.15G072400, Manes.08G048300, Manes.05G172400, Manes.05G172500, Manes.01G015500, Manes.06G064400, Manes.01G077500, Manes.09G040000, Manes.01G138300, Manes.18G035700, Manes.02G071800, Manes.14G107600, Manes.14G107700, Manes.02G096600, Manes.08G004100, Manes.08G004101, Manes.08G004113, Manes.08G004123, Manes.08G004124, Manes.08G004129, Manes.08G040500, Manes.11G022100, Manes.03G037800, Manes.11G155400, Manes.12G035200, Manes.13G037500, Manes.04G010700, Manes.04G142900, Manes.02G142600, Manes.05G022900, Manes.03G036000, Manes.16G100000, Manes.03G212700, Manes.13G145132, Manes.01G158100, Manes.01G158200, Manes.04G090600, Manes.01G234700, Manes.07G075100, Manes.07G076601, Manes.07G076901, Manes.07G077200, Manes.09G158200, Manes.09G158301, Manes.18G115800, Manes.18G115900, Manes.18G116000

Pathway name: diacylglycerol and triacylglycerol biosynthesis

Identifier: TRIGLSYN-PWY
Synonyms: triglyceride biosynthesis; Kennedy pathway; TAG biosynthesis
Pathway class: Fatty Acid and Lipid Biosynthesis
Linked pathways: a triacyl-sn-glycerol -> triacylglycerol degradation
Evidence in the reference record: experimental
References: PMID 22910056, 16135509, 2542283, 19150427

Summary (from the reference record of this pathway):
Triacylglycerol (TAG) is the major lipid reserve in plants and animals. The assembly of TAG occurs in the endoplasmic reticulum (ER). Four consecutive reactions are catalyzed by ER membrane bound enzymes. The two intermediates, phosphatidate and 1,2-diacylglycerol, are also substrates for the synthesis of membrane lipids glycosylglycerides and phosphoglycerides. Thus, the last step in the pathway, catalyzed by diacylglycerol acyltransferase, is the only dedicated step in triacylglycerol synthesis. The traditional Kennedy pathway does not include the reaction (EC 2.3.1.158, phospholipid:diacylglycerol acyltransferase, PDAT) where phospholipid is utilized as the acyl donor in TAG formation. The role of the PDAT route in TAG biosynthesis was clearly shown in yeast[PMID 10829075]. PDAT activity in plants was demonstrated in a few oil seed plants including caster bean[PMID 10829075]. The caster bean seeds have a high content of ricinoleat in the seed oil. Ricinoleat and other unusual fatty acids are modified from acyl groups linked to phospholipids, and transferred to TAG afterwards. PDAT was proposed playing an important role in the last step. However, the contribution of PDAT to TAG biosynthesis in other plants is not clear. Overexpressing or knockout of the Arabidopsis PDAT had no effect on TAG biosynthesis[PMID 15247387, 15907694]. The constitution of different species of saturated and unsaturated fatty acids at the sn-1, sn-2, and sn-3 positions of the glycerol backbone varies among different plants, and is determined by substrate specificities of the three acyltransferases involved in this pathway. The composition of distinct fatty acids in TAG determines the quality and property of lipids of different plants, and also contributes to cold temperature sensitivity of different plants.
